# Mllt1
Organism: Mus musculus (translated from human by orthology)
Identifier: Q9ERL0

Regulation collected from pathway and interaction resources:
- Atm (Serine-protein kinase ATM) acts on Mllt1 [PhosphoSite, iPTMnet; PMID 25921070]
- Ar (Androgen receptor) regulates transcription of Mllt1 [HTRIdb; PMID 20610535]
- Binding partners, no direction known: Aff1 [HINT, HPRD, Lit-BM-17; PMID 15856011, 19956800, 20153263, 33961781, 20431927, 21030982, 24367103, 25921070]; Aff4 [HINT, HPRD, IntAct, Lit-BM-17, SPIKE; PMID 15856011, 20153263, 21729782, 21873227, 33961781, 20431927, 25921070]; Cbx8 [HINT, HPRD, Lit-BM-17; PMID 11313972, 15856011, 20431927]; Dot1l [HINT, IntAct, SPIKE; PMID 20153263, 20203130]; Mllt10 [HINT, HPRD, Lit-BM-17; PMID 15856011, 20203130, 20431927]; Wdr5 [BioGRID, HINT, Lit-BM-17; PMID 18829457, 18829459]